A KEGG organism pathway
Organism: Streptomyces lydicus A02 (Prokaryotes > Bacteria > Actinomycetota > Streptomyces)
Projected from a reference pathway through KEGG orthologs, so not all of it need apply to this organism.

[Reaction sequence 1]
1) Ammonia => L-Glutamine. ATP + L-Glutamate + Ammonia <=> ADP + Orthophosphate + L-Glutamine (R00253, EC 6.3.1.2). Catalysed by glutamine synthetase: T261_1148, T261_6636, T261_5916, T261_5947, T261_5976.
2) L-Glutamine => Carbamoyl phosphate. 2 ATP + L-Glutamine + HCO3- + H2O <=> 2 ADP + Orthophosphate + L-Glutamate + Carbamoyl phosphate (R00575, EC 6.3.5.5). Catalysed by carbamoyl-phosphate synthase large subunit: T261_2137, T261_07027; carbamoyl-phosphate synthase small subunit: T261_2136, T261_07026.
3) Carbamoyl phosphate => L-Citrulline. Carbamoyl phosphate + L-Ornithine <=> Orthophosphate + L-Citrulline (R01398, EC 2.1.3.3). Catalysed by ornithine carbamoyltransferase: T261_2073.
4) L-Citrulline => N-(L-Arginino)succinate. ATP + L-Citrulline + L-Aspartate <=> AMP + Diphosphate + N-(L-Arginino)succinate (R01954, EC 6.3.4.5). Catalysed by argininosuccinate synthase: T261_6677.
5) N-(L-Arginino)succinate => L-Arginine. N-(L-Arginino)succinate <=> Fumarate + L-Arginine (R01086, EC 4.3.2.1). Catalysed by argininosuccinate lyase: T261_6678.
6) L-Arginine => CO2 + Ammonia. L-Arginine + 2 H2O <=> L-Ornithine + CO2 + 2 Ammonia (R13308, EC 3.5.3.27). Catalysed by arginine dihydrolase: T261_3879.

[Reaction sequence 2]
1) L-Glutamate => N-Acetyl-L-glutamate. Acetyl-CoA + L-Glutamate <=> CoA + N-Acetyl-L-glutamate (R00259, EC 2.3.1.1). Catalysed by amino-acid N-acetyltransferase: T261_3665; glutamate N-acetyltransferase / amino-acid N-acetyltransferase: T261_6668; N-acetylglutamate synthase: T261_2927.
2) N-Acetyl-L-glutamate => N-Acetyl-L-glutamate 5-phosphate. ATP + N-Acetyl-L-glutamate <=> ADP + N-Acetyl-L-glutamate 5-phosphate (R02649, EC 2.7.2.8). Catalysed by acetylglutamate kinase: T261_6669.
3) N-Acetyl-L-glutamate 5-phosphate => N-Acetyl-L-glutamate 5-semialdehyde. N-Acetyl-L-glutamate 5-semialdehyde + Orthophosphate + NADP+ <=> N-Acetyl-L-glutamate 5-phosphate + NADPH + H+ (R03443, EC 1.2.1.38). Catalysed by N-acetyl-gamma-glutamyl-phosphate reductase: T261_6667.
4) N-Acetyl-L-glutamate 5-semialdehyde => N-Acetylornithine. N-Acetylornithine + 2-Oxoglutarate <=> N-Acetyl-L-glutamate 5-semialdehyde + L-Glutamate (R02283, EC 2.6.1.11). Catalysed by acetylornithine/N-succinyldiaminopimelate aminotransferase: T261_6670.
5) N-Acetylornithine <=> L-Ornithine. N-Acetylornithine + L-Glutamate <=> L-Ornithine + N-Acetyl-L-glutamate (R02282, EC 2.3.1.35). Catalysed by glutamate N-acetyltransferase / amino-acid N-acetyltransferase: T261_6668.

[Further reactions]
- L-Arginine => L-Ornithine + Urea. L-Arginine + H2O <=> L-Ornithine + Urea (R00551, EC 3.5.3.1). Catalysed by arginase: T261_1666.
- L-Glutamate <=> Ammonia. L-Glutamate + NAD+ + H2O <=> 2-Oxoglutarate + Ammonia + NADH + H+ (R00243, EC 1.4.1.2). Catalysed by glutamate dehydrogenase: T261_5110.
- L-Glutamate <=> Ammonia. L-Glutamate + NADP+ + H2O <=> 2-Oxoglutarate + Ammonia + NADPH + H+ (R00248, EC 1.4.1.4). Catalysed by glutamate dehydrogenase (NADP+): T261_3454, T261_2574.
- L-Arginine <=> L-Citrulline. L-Arginine + H2O <=> L-Citrulline + Ammonia (R00552, EC 3.5.3.6). Catalysed by arginine deiminase: T261_2074.
- L-Glutamine => Ammonia. L-Glutamine + H2O <=> L-Glutamate + Ammonia (R00256, EC 3.5.1.2, 6.3.5.5). Catalysed by glutaminase: T261_2796; carbamoyl-phosphate synthase large subunit: T261_2137, T261_07027; carbamoyl-phosphate synthase small subunit: T261_2136, T261_07026; phosphoribosylformylglycinamidine synthase subunit PurQ / glutaminase: T261_4444.
- Urea => Ammonia + HCO3-. Urea + 2 H2O <=> HCO3- + 2 Ammonia (R13420, EC 3.5.1.5). Catalysed by urease subunit alpha: T261_00558, T261_01621, T261_2526; urease subunit beta: T261_0520; urease subunit gamma: T261_0521; urease subunit gamma/beta: T261_1530, T261_2527.
- 2-Oxoglutarate => L-Glutamate. L-Alanine + 2-Oxoglutarate <=> Pyruvate + L-Glutamate (R00258, EC 2.6.1.2). Catalysed by alanine-synthesizing transaminase: T261_1092, T261_3053.
- 2-Oxoglutarate => L-Glutamate. L-Aspartate + 2-Oxoglutarate <=> Oxaloacetate + L-Glutamate (R00355, EC 2.6.1.1). Catalysed by aspartate aminotransferase: T261_7830, T261_4647.

This pathway is Arginine biosynthesis - Streptomyces lydicus A02.
KEGG pathway sld00220
Class: Metabolism > Amino acid metabolism

[Modules complete in this genome]
- Ornithine biosynthesis, glutamate => ornithine (M00028)
- Arginine biosynthesis, ornithine => arginine (M00844)
- Ornithine-ammonia cycle (M00978)
